Organism: Tilletia indica. Proteins placed by automatic annotation (unreviewed entries).

Sub-pathway: glycerone phosphate from glycerol (oxidative route)
Step 2 of 2: glycerone kinase (EC 2.7.1.29); triokinase (EC 2.7.1.28). Genes: A4X13_0g4672 (A0A177TQB8)
  dihydroxyacetone + ATP = dihydroxyacetone phosphate + ADP + H(+) [RHEA:15773]
  D-glyceraldehyde + ATP = D-glyceraldehyde 3-phosphate + ADP + H(+) [RHEA:13941]

Pathway: glycerol fermentation (polyol metabolism) in Tilletia indica.
